Formaldehyde assimilation via RuMP pathway in Methylophaga muralis

Class: One-carbon metabolism. Proteins placed by automatic annotation (unreviewed entries).

Sub-pathway: D-fructose 6-phosphate from D-ribulose 5-phosphate and formaldehyde
Step 1 of 2: 3-hexulose-6-phosphate synthase (EC 4.1.2.43). Genes: rmpA_1 (A9E74_01865, A0A1E3GQQ6), rmpA_2 (A9E74_01868, A0A1E3GR23)
  D-ribulose 5-phosphate + formaldehyde = D-arabino-hex-3-ulose 6-phosphate [RHEA:25201]
